A KEGG organism pathway
Organism: Candidatus Planktophila vernalis (Prokaryotes > Bacteria > Actinomycetota > Planktophila)
Projected from a reference pathway through KEGG orthologs, so not all of it need apply to this organism.

[Reactions]
* Octadecanoyl-[acyl-carrier protein] => Oleoyl-[acyl-carrier protein]. Octadecanoyl-[acyl-carrier protein] + 2 Reduced ferredoxin + Oxygen + 2 H+ <=> Oleoyl-[acyl-carrier protein] + 2 Oxidized ferredoxin + 2 H2O (R03370, EC 1.14.19.2). Catalysed by acyl-[acyl-carrier protein] desaturase: A7sIIA15_02800.

Name of this pathway: Biosynthesis of unsaturated fatty acids - Candidatus Planktophila vernalis
KEGG pathway pvn01040
Class: Metabolism > Lipid metabolism
